MapMan bin: Vesicle trafficking > endocytic trafficking > endocytic recycling > regulatory protein (EHD)
Species: Gossypium hirsutum
Database: MapMan bin assignment (PLAZA 5.0)
Identifier: 22.4.4.1
Parent bin: Vesicle trafficking > endocytic trafficking > endocytic recycling

Genes assigned to this bin (7):
Gohir.A11G278200, Gohir.D11G288300, Gohir.A01G084000, Gohir.A10G010300, Gohir.D10G010000, Gohir.D11G226400, Gohir.D01G070400
